KBase model GCF_000317025.1: Ubiquinone and other terpenoid-quinone biosynthesis
Organism: Pleurocapsa sp. PCC 7327
18 reactions and 14 genes.
The model file names no subsystems; reactions are grouped by the subsystem or pathway that their identifiers have in BiGG, VMH, KEGG or MetaCyc, so a group may be only a fragment of its pathway.

- S-Adenosyl-L-methionine + 2-Octaprenyl-6-methoxy-1,4-benzoquinone => S-Adenosyl-homocysteine + H+ + 2-Octaprenyl-3-methyl-6-methoxy-1,4-benzoquinone in the cytosol. rxn03397_c0 (EC 2.1.1.201), encoded by PLE7327_RS07830.
- NADPH + O2 + H+ + 2-Octaprenyl-3-methyl-6-methoxy-1,4-benzoquinone => H2O + NADP + 2-Octaprenyl-3-methyl-5-hydroxy-6-methoxy-1,4-benzoquinone in the cytosol. 2-Octaprenyl-3-methyl-6-methoxy-1,4-benzoquinone ,NADPH2:oxygen oxidoreductase (EC 1.14.13.-), no gene assigned.
- S-Adenosyl-L-methionine + 2-Octaprenyl-3-methyl-5-hydroxy-6-methoxy-1,4-benzoquinone => S-Adenosyl-homocysteine + H+ + Ubiquinone-8 in the cytosol. 3-demethylubiquinone-9 3-o-methyltransferase (EC 2.1.1.64), no gene assigned.
- 2-Oxoglutarate + L-Tyrosine <=> L-Glutamate + p-hydroxyphenylpyruvate in the cytosol. L-Tyrosine:2-oxoglutarate aminotransferase (EC 2.6.1.1, 2.6.1.5, 2.6.1.57), encoded by (PLE7327_RS02470 and PLE7327_RS18505 and PLE7327_RS02005) or PLE7327_RS22005.
- O2 + p-hydroxyphenylpyruvate <=> CO2 + Homogentisate in the cytosol. 4-Hydroxyphenylpyruvate:oxygen oxidoreductase (hydroxylating,decarboxylating) (EC 1.13.11.27), encoded by PLE7327_RS01980.
- S-Adenosyl-L-methionine + Demethylphylloquinone => S-Adenosyl-homocysteine + H+ + Vitamin K1 in the cytosol. rxn04674 (EC 2.1.1.163), encoded by PLE7327_RS07830 or PLE7327_RS07830.
- Chorismate <=> Isochorismate in the cytosol. Chorismate hydroxymutase (EC 5.4.4.2, 5.4.99.6), encoded by PLE7327_RS00675.
- 2-Oxoglutarate + H+ + Isochorismate => CO2 + 2-Succinyl-5-enolpyruvyl-6-hydroxy-3-cyclohexene-1-carboxylate in the cytosol. 2-succinyl-5-enolpyruvyl-6-hydroxy-3-cyclohexene-1-carboxylate synthase (EC 2.2.1.9), encoded by PLE7327_RS17640.
- 2-Succinyl-5-enolpyruvyl-6-hydroxy-3-cyclohexene-1-carboxylate => Pyruvate + SHCHC in the cytosol. 2-succinyl-6-hydroxy-2,4-cyclohexadiene-1-carboxylate synthase (EC 4.2.99.20), no gene assigned.
- SHCHC => H2O + Succinylbenzoate in the cytosol. (1R,6R)-6-hydroxy-2-succinylcyclohexa-2,4-diene-1-carboxylate hydrolyase (2-succinylbenzoate-forming) (EC 4.2.1.113), encoded by PLE7327_RS09675.
- ATP + CoA + Succinylbenzoate => PPi + AMP + H+ + Succinylbenzoyl-CoA in the cytosol. O-Succinylbenzoate:CoA ligase (AMP-forming) (EC 6.2.1.26), encoded by PLE7327_RS09680.
- Succinylbenzoyl-CoA => CoA + 1-4-Dihydroxy-2-naphthoate in the cytosol. O-Succinylbenzoyl-CoA 1,4-dihydroxy-2-naphthoate-lyase (EC 4.1.3.36), encoded by PLE7327_RS02135.
- H+ + Succinylbenzoyl-CoA => H2O + 1,4-Dihydroxy-2-naphthoyl-CoA in the cytosol. 4-(2-carboxyphenyl)-4-oxobutanoyl-CoA dehydratase (cyclizing) (EC 4.1.3.36), encoded by PLE7327_RS02135.
- S-Adenosyl-L-methionine + 2-Octaprenyl-6-hydroxyphenol => S-Adenosyl-homocysteine + H+ + 2-Octaprenyl-6-methoxyphenol in the cytosol. S-adenosyl-L-methionine:3-(all-trans-octaprenyl)benzene-1,2-diol 2-O-methyltransferase (EC 2.1.1.222), no gene assigned.
- Chorismate => Pyruvate + 4-Hydroxybenzoate in the cytosol. chorismate pyruvate-lyase (4-hydroxybenzoate-forming) (EC 4.1.3.40), no gene assigned.
- 4-Hydroxybenzoate + Solanesyl diphosphate <=> PPi + H+ + Nonaprenyl-4-hydroxybenzoate in the cytosol. solanesyl-diphosphate:4-hydroxybenzoate nonaprenyltransferase (EC 2.5.1.39), encoded by PLE7327_RS05525.
- 4-Hydroxybenzoate + Farnesylfarnesylgeraniol => PPi + H+ + 3-Octaprenyl-4-hydroxybenzoate in the cytosol. all-trans-octaprenyl-diphosphate:4-hydroxybenzoate 3-octaprenyltransferase (EC 2.5.1.-, 2.5.1.39), encoded by PLE7327_RS05525.
- H+ + 3-Octaprenyl-4-hydroxybenzoate => CO2 + 2-Octaprenylphenol in the cytosol. 3-octaprenyl-4-hydroxybenzoate carboxy-lyase (EC 4.1.1.-), encoded by PLE7327_RS14070 or PLE7327_RS22030.

Genes: PLE7327_RS02135, PLE7327_RS05525, PLE7327_RS07830, PLE7327_RS02470, PLE7327_RS18505, PLE7327_RS02005, PLE7327_RS22005, PLE7327_RS01980, PLE7327_RS14070, PLE7327_RS22030, PLE7327_RS17640, PLE7327_RS09680, PLE7327_RS00675, PLE7327_RS09675